A KEGG organism pathway
Organism: Mesoplasma tabanidae (Prokaryotes > Bacteria > Mycoplasmatota > Mesoplasma)
Genes are placed on KEGG's reference pathway by orthology. The organism may not use every step.

## Reaction sequence 1 (genes listed for only part of it)
(1) UMP <=> UDP. ATP + UMP <=> ADP + UDP (R00158, EC 2.7.4.22). Catalysed by uridylate kinase: pyrH (MTABA_v1c06080).
(2) UDP <=> UTP. Reaction R00156. No gene is listed for this step.
(3) UTP => CTP. ATP + UTP + Ammonia <=> ADP + Orthophosphate + CTP (R00571, EC 6.3.4.2). Catalysed by CTP synthase: pyrG (MTABA_v1c07010). Alternatively: ATP + UTP + L-Glutamine + H2O <=> ADP + Orthophosphate + CTP + L-Glutamate (R00573, EC 6.3.4.2). Catalysed by CTP synthase: pyrG.
(4) CTP <=> CDP. Reaction R00570. No gene is listed for this step.

## Reaction sequence 2 (genes listed for only part of it)
(1) UDP => dUDP. dUDP + Thioredoxin disulfide + H2O <=> Thioredoxin + UDP (R02018, EC 1.17.4.1). Catalysed by ribonucleoside-diphosphate reductase alpha chain: nrdE (MTABA_v1c05780); ribonucleoside-diphosphate reductase beta chain: nrdF (MTABA_v1c05800).
(2) dUDP <=> dUTP. Reaction R02331. No gene is listed for this step.
(3) dUTP => dUMP. Reaction R02100. No gene is listed for this step.
(4) dUMP => dTMP. dUMP + 5,10-Methylenetetrahydrofolate <=> Dihydrofolate + dTMP (R02101, EC 2.1.1.45). Catalysed by thymidylate synthase: thyA (MTABA_v1c04710).
(5) dTMP => dTDP. ATP + dTMP <=> ADP + dTDP (R02094, EC 2.7.4.9). Catalysed by dTMP kinase: tmk (MTABA_v1c07280).
(6) dTDP <=> dTTP. Reaction R02093. No gene is listed for this step.

## Further reactions
* Uracil => UMP. UMP + Diphosphate <=> Uracil + 5-Phospho-alpha-D-ribose 1-diphosphate (R00966, EC 2.4.2.9). Catalysed by uracil phosphoribosyltransferase: upp (MTABA_v1c01130).
* Uridine => UMP. ATP + Uridine <=> ADP + UMP (R00964, EC 2.7.1.48). Catalysed by uridine kinase: udk (MTABA_v1c03230).
* Uridine => UMP. UTP + Uridine <=> UDP + UMP (R00967). Catalysed by uridine kinase: udk.
* Uridine => UMP. GTP + Uridine <=> GDP + UMP (R00968, EC 2.7.1.48). Catalysed by uridine kinase: udk.
* Uridine => UMP. ITP + Uridine <=> IDP + UMP (R00970). Catalysed by uridine kinase: udk.
* Uridine <=> Uracil. Uridine + Orthophosphate <=> Uracil + alpha-D-Ribose 1-phosphate (R01876, EC 2.4.2.2). Catalysed by pyrimidine-nucleoside phosphorylase: deoA (MTABA_v1c01260).
* Uridine => UMP. dGTP + Uridine <=> dGDP + UMP (R01880). Catalysed by uridine kinase: udk.
* Uridine => UMP. dTTP + Uridine <=> dTDP + UMP (R02097). Catalysed by uridine kinase: udk.
* Uridine => UMP. dCTP + Uridine <=> dCDP + UMP (R02327). Catalysed by uridine kinase: udk.
* Uridine => UMP. dUTP + Uridine <=> dUDP + UMP (R02332). Catalysed by uridine kinase: udk.
* dUMP => dUDP. ATP + dUMP <=> ADP + dUDP (R02098, EC 2.7.4.9). Catalysed by dTMP kinase: tmk.
* Deoxyuridine => dUMP. ATP + Deoxyuridine <=> ADP + dUMP (R02099, EC 2.7.1.21). Catalysed by thymidine kinase: tdk (MTABA_v1c06830).
* Deoxyuridine <=> Uracil. Deoxyuridine + Orthophosphate <=> Uracil + 2-Deoxy-D-ribose 1-phosphate (R02484, EC 2.4.2.2). Catalysed by pyrimidine-nucleoside phosphorylase: deoA.
* Thymidine => dTMP. ATP + Thymidine <=> ADP + dTMP (R01567, EC 2.7.1.21). Catalysed by thymidine kinase: tdk.
* Thymidine <=> Thymine + 2-Deoxy-D-ribose 1-phosphate. Thymidine + Orthophosphate <=> Thymine + 2-Deoxy-D-ribose 1-phosphate (R01570, EC 2.4.2.2). Catalysed by pyrimidine-nucleoside phosphorylase: deoA.
* Cytosine <=> Cytidine. Cytidine + Orthophosphate <=> Cytosine + alpha-D-Ribose 1-phosphate (R02296, EC 2.4.2.2). Catalysed by pyrimidine-nucleoside phosphorylase: deoA.
* Cytidine => CMP. ATP + Cytidine <=> ADP + CMP (R00513, EC 2.7.1.48). Catalysed by uridine kinase: udk.
* Cytidine => CMP. UTP + Cytidine <=> UDP + CMP (R00516). Catalysed by uridine kinase: udk.
* CMP <=> CDP. ATP + CMP <=> ADP + CDP (R00512, EC 2.7.4.25). Catalysed by CMP/dCMP kinase: cmk (MTABA_v1c02080).
* CDP => dCDP. dCDP + Thioredoxin disulfide + H2O <=> Thioredoxin + CDP (R02024, EC 1.17.4.1). Catalysed by ribonucleoside-diphosphate reductase alpha chain: nrdE; ribonucleoside-diphosphate reductase beta chain: nrdF.
* dCMP => dUMP. dCMP + H2O <=> dUMP + Ammonia (R01663, EC 3.5.4.12). Catalysed by dCMP deaminase: comEB (MTABA_v1c04360).
* Deoxycytidine => dCMP. ATP + Deoxycytidine <=> ADP + dCMP (R01666, EC 2.7.1.74). Catalysed by deoxyadenosine/deoxycytidine kinase: dck (MTABA_v1c05990).
* dCMP <=> dCDP. ATP + dCMP <=> ADP + dCDP (R01665, EC 2.7.4.25). Catalysed by CMP/dCMP kinase: cmk.
* Deoxycytidine => Deoxyuridine. Deoxycytidine + H2O <=> Deoxyuridine + Ammonia (R02485, EC 3.5.4.5). Catalysed by cytidine deaminase: cdd (MTABA_v1c01500).
* Cytidine => CMP. GTP + Cytidine <=> GDP + CMP (R00517, EC 2.7.1.48). Catalysed by uridine kinase: udk.
* Cytidine => CMP. dATP + Cytidine <=> dADP + CMP (R01548). Catalysed by uridine kinase: udk.
* Cytidine => Uridine. Cytidine + H2O <=> Uridine + Ammonia (R01878, EC 3.5.4.5). Catalysed by cytidine deaminase: cdd.
* Cytidine => CMP. dGTP + Cytidine <=> dGDP + CMP (R02091). Catalysed by uridine kinase: udk.
* Cytidine => CMP. dCTP + Cytidine <=> dCDP + CMP (R02371). Catalysed by uridine kinase: udk.
* Cytidine => CMP. dUTP + Cytidine <=> dUDP + CMP (R02372). Catalysed by uridine kinase: udk.

The pathway described above: Pyrimidine metabolism - Mesoplasma tabanidae
KEGG pathway mtab00240
Class: Metabolism > Nucleotide metabolism
